Pathway: Taurine and hypotaurine metabolism - Macaca nemestrina (pig-tailed macaque)
KEGG pathway mni00430
Organism: Macaca nemestrina (pig-tailed macaque) (Eukaryotes > Animals > Mammals > Primates)
Genes are placed on KEGG's reference pathway by orthology. The organism may not use every step.
Class: Metabolism > Metabolism of other amino acids

Reactions:
L-Cysteine => 3-Sulfino-L-alanine. L-Cysteine + Oxygen <=> 3-Sulfino-L-alanine (R00893, EC 1.13.11.20). Catalysed by cysteine dioxygenase: CDO1 (105499999).
L-Cysteate => Taurine. L-Cysteate <=> Taurine + CO2 (R01682, EC 4.1.1.15, 4.1.1.29). Catalysed by glutamate decarboxylase: GAD2 (105480007), GAD1 (105483256); sulfinoalanine decarboxylase / aspartate 1-decarboxylase: GADL1 (105470962), CSAD (105474285).
Taurine => 5-L-Glutamyl-taurine. (5-L-Glutamyl)-peptide + Taurine <=> Peptide + 5-L-Glutamyl-taurine (R01687, EC 2.3.2.2). Catalysed by gamma-glutamyltranspeptidase / glutathione hydrolase: GGT6 (105472216), GGT7 (105496248); gamma-glutamyltranspeptidase / glutathione hydrolase / leukotriene-C4 hydrolase: 105464204, GGT5 (105497409).
Taurine => Taurocholate. Choloyl-CoA + Taurine <=> CoA + Taurocholate (R03720, EC 2.3.1.65). Catalysed by bile acid-CoA:amino acid N-acyltransferase: BAAT (105480981).
3-Sulfino-L-alanine => Hypotaurine. 3-Sulfino-L-alanine <=> Hypotaurine + CO2 (R02466, EC 4.1.1.15, 4.1.1.29). Catalysed by glutamate decarboxylase: GAD2, GAD1; sulfinoalanine decarboxylase / aspartate 1-decarboxylase: GADL1, CSAD.
Hypotaurine => Taurine. Hypotaurine + NADPH + H+ + Oxygen <=> Taurine + NADP+ + H2O (R12959, EC 1.8.1.-). Catalysed by dimethylaniline monooxygenase (N-oxide forming) / hypotaurine monooxygenase: FMO5 (105479018), FMO3 (105484398), 105484399, FMO2 (105484401), FMO1 (105484403), FMO4 (105484404).
Cysteamine => Hypotaurine. Cysteamine + Oxygen <=> Hypotaurine (R02467, EC 1.13.11.19). Catalysed by cysteamine dioxygenase: ADO (105466163).
